Organism: Candidatus Nitrosopumilus sediminis. Proteins placed by automatic annotation (unreviewed entries).

Sub-pathway: 7,8-dihydroneopterin triphosphate from GTP
Step 1 of 1: GTP cyclohydrolase I (EC 3.5.4.16). Genes: folE (NSED_09815, K0BHH3)
  GTP + H2O = 7,8-dihydroneopterin 3'-triphosphate + formate + H(+) [RHEA:17473]

Pathway: 7,8-dihydroneopterin triphosphate biosynthesis (cofactor biosynthesis) in Candidatus Nitrosopumilus sediminis.
